Coenzyme F420 biosynthesis in Parafrankia soli

Class: Cofactor biosynthesis. Proteins placed by automatic annotation (unreviewed entries).

Member: phosphoenolpyruvate guanylyltransferase (EC 2.7.7.105). Genes: fbiD (BBK14_12585, A0A1S1R6W3)
  phosphoenolpyruvate + GTP + H(+) = enolpyruvoyl-2-diphospho-5'-guanosine + diphosphate [RHEA:30519]
